Gut microbiome atlas model msp_1389: Fatty acid biosynthesis
Organism: unclassified Anaeroplasmataceae (metagenomic species pangenome msp_1389)
10 reactions.
The model file names no subsystems; reactions are grouped by the subsystem or pathway that their identifiers have in BiGG, VMH, KEGG or MetaCyc, so a group may be only a fragment of its pathway.

reaction | equation | compartment | EC | gene rule | PMID
Acetyl-CoA:carbon-dioxide ligase (ADP-forming) | ATP + Acetyl-CoA + H2CO3 <=> ADP + Phosphate + H+ + Malonyl-CoA | cytosol | 6.4.1.2 | - | -
Palmitate:CoA ligase (AMP-forming) | ATP + CoA + H+ + Palmitate => PPi + AMP + Palmitoyl-CoA | cytosol | 6.2.1.3 | - | -
(3R)-3-Hydroxypalmitoyl-[acyl-carrier-protein]:NADP+ oxidoreductase | NADPH + H+ + 3-oxohexadecanoyl-acp => NADP + R-3-hydroxypalmitoyl-acyl-carrierprotein- | cytosol | 1.1.1.100, 2.3.1.85, 2.3.1.86 | - | -
(3R)-3-Hydroxyhexanoyl-[acyl-carrier-protein]:NADP+ oxidoreductase | NADPH + H+ + 3-Oxohexanoyl-[acp] => NADP + D-3-Hydroxyhexanoyl-[acp] | cytosol | 1.1.1.100, 2.3.1.85, 2.3.1.86 | - | -
(3R)-3-Hydroxydecanoyl-[acyl-carrier-protein]:NADP+ oxidoreductase | NADPH + H+ + 3-oxodecanoyl-acp => NADP + (R)-3-Hydroxydecanoyl-[acyl-carrier protein] | cytosol | 1.1.1.100, 2.3.1.85, 2.3.1.86 | - | -
(3R)-3-Hydroxybutanoyl-[acyl-carrier protein]:NADP+ oxidoreductase | NADP + (R)-3-Hydroxybutanoyl-[acyl-carrier protein] <=> NADPH + H+ + Acetoacetyl-ACP | cytosol | 1.1.1.100, 2.3.1.85, 2.3.1.86 | - | -
(3R)-3-Hydroxydodecanoyl-[acyl-carrier-protein]:NADP+ oxidoreductase | NADPH + H+ + 3-oxododecanoyl-acp => NADP + D-3-Hydroxydodecanoyl-[acp] | cytosol | 1.1.1.100, 2.3.1.85, 2.3.1.86 | - | -
(3R)-3-Hydroxyoctanoyl-[acyl-carrier-protein]:NADP+ oxidoreductase | NADPH + H+ + 3-oxooctanoyl-acp => NADP + (R)-3-Hydroxyoctanoyl-[acyl-carrier protein] | cytosol | 1.1.1.100, 2.3.1.85, 2.3.1.86 | - | -
(3R)-3-Hydroxytetradecanoyl-[acyl-carrier-protein]:NADP+ | NADPH + H+ + 3-oxotetradecanoyl-acp => NADP + HMA | cytosol | 1.1.1.100, 2.3.1.85, 2.3.1.86 | - | -
3oxoacyl-acp reductase (c18:0) | NADPH + H+ + 3-Oxostearoyl-[acp] => NADP + 3-Hydroxystearoyl-[acp] | cytosol | 1.1.1.100 | - | -